One subsystem of Gemmobacter-aquarius (paromita98/RECONSTRUCTION-OF-GENOME-SCALE-METABOLIC-MODEL), a genome-scale metabolic model of Paragemmobacter aquarius: 23 reactions and 11 genes.

reaction | equation | compartment | EC | gene rule | PMID
(S)-malate:NAD+ oxidoreductase | NAD + L-Malate ⇌ H+ + NADH + Oxaloacetate | cytosol | 1.1.1.37 | NZ_CP028918_1_2715142_2716008 | -
acetyl-CoA:oxaloacetate C-acetyltransferase (thioester-hydrolysing) | H2O + Acetyl-CoA + Oxaloacetate → H+ + CoA + Citrate | cytosol | 2.3.3.3, 2.3.3.16, 2.3.3.1, 4.1.3.7 | - | -
citrate hydroxymutase | Citrate ⇌ Isocitrate | cytosol | 4.2.1.3, 4.2.1.4 | - | -
Isocitrate:NAD+ oxidoreductase (decarboxylating) | NAD + Isocitrate → CO2 + NADH + 2-Oxoglutarate | cytosol | 1.1.1.87, 1.1.1.286 | - | -
isocitrate hydro-lyase (cis-aconitate-forming) | Isocitrate ⇌ H2O + cis-Aconitate | cytosol | 4.2.1.3, 4.2.1.4 | - | -
citrate hydro-lyase (cis-aconitate-forming) | Citrate ⇌ H2O + cis-Aconitate | cytosol | 4.2.1.3, 4.2.1.4 | - | -
isocitrate hydro-lyase (cis-aconitate-forming) | D-threo-Isocitric acid ⇌ H2O + cis-Aconitate | cytosol | 4.2.1.3, 4.2.1.4 | - | -
isocitrate hydro-lyase (cis-aconitate-forming) | D-erythro-Isocitric acid ⇌ H2O + cis-Aconitate | cytosol | 4.2.1.3, 4.2.1.4 | - | -
citrate hydroxymutase | Citrate ⇌ D-threo-Isocitric acid | cytosol | 4.2.1.3, 4.2.1.4 | - | -
citrate hydroxymutase | Citrate ⇌ D-erythro-Isocitric acid | cytosol | 4.2.1.3, 4.2.1.4 | - | -
(S)-malate hydro-lyase (fumarate-forming) | L-Malate ⇌ H2O + Fumarate | cytosol | 4.2.1.2 | NZ_CP028918_1_2397657_2399033 | -
fumarate reductase | Fumarate + Menaquinol 8 → Succinate + Menaquinone 8 | cytosol | 1.3.5.1 | NZ_CP028918_1_2706923_2706237 | -
Succinate:CoA ligase (ADP-forming) | ATP + CoA + Succinate ⇌ Phosphate + ADP + Succinyl-CoA | cytosol | 6.2.1.5 | (NZ_CP028918_1_2717133_2718323 or NZ_CP028918_1_3345120_3346265) and (NZ_CP028918_1_2719524_2720243 or NZ_CP028918_1_299156_299824 or NZ_CP028918_1_3346304_3347182) | -
Succinate:CoA ligase (GDP-forming) | CoA + GTP + Succinate → Phosphate + GDP + Succinyl-CoA | cytosol | 6.2.1.4 | (NZ_CP028918_1_2717133_2718323 or NZ_CP028918_1_3345120_3346268) and (NZ_CP028918_1_2719530_2720246 or NZ_CP028918_1_3346304_3347182) | -
Succinate:CoA ligase (IDP-forming) | CoA + Succinate + ITP → Phosphate + Succinyl-CoA + IDP | cytosol | 6.2.1.4 | (NZ_CP028918_1_2717133_2718323 or NZ_CP028918_1_3345120_3346268) and (NZ_CP028918_1_2719530_2720246 or NZ_CP028918_1_3346304_3347182) | -
Itaconate:CoA ligase (IDP-forming) | H+ + CoA + ITP + Itaconate ⇌ Phosphate + IDP + Itaconyl-CoA | cytosol | 6.2.1.4 | (NZ_CP028918_1_2717133_2718323 or NZ_CP028918_1_3345120_3346268) and (NZ_CP028918_1_2719530_2720246 or NZ_CP028918_1_3346304_3347182) | -
Itaconate:CoA ligase (ADP-forming) | H+ + ATP + CoA + Itaconate ⇌ Phosphate + ADP + Itaconyl-CoA | cytosol | 6.2.1.5 | (NZ_CP028918_1_2717133_2718323 or NZ_CP028918_1_3345120_3346265) and (NZ_CP028918_1_2719524_2720243 or NZ_CP028918_1_299156_299824 or NZ_CP028918_1_3346304_3347182) | -
Itaconate:CoA ligase (GDP-forming) | H+ + CoA + GTP + Itaconate ⇌ Phosphate + GDP + Itaconyl-CoA | cytosol | 6.2.1.4 | (NZ_CP028918_1_2717133_2718323 or NZ_CP028918_1_3345120_3346268) and (NZ_CP028918_1_2719530_2720246 or NZ_CP028918_1_3346304_3347182) | -
fumarate reductase complex (i.e. FRD, involved in anaerobic respiration, repressed in aerobic respiration) | Succinate + Ubiquinone-8 → Fumarate + Ubiquinol-8 | cytosol | 1.3.5.1 | NZ_CP028918_1_2706923_2706237 or NZ_CP028918_1_2709538_2707760 | -
fumarate reductase | Fumarate + 2-Demethylmenaquinol 8 → Succinate + 2-Demethylmenaquinone 8 | cytosol | 1.3.5.1 | NZ_CP028918_1_2706923_2706237 | -
Succinic dehydrogenase | Succinate + Ubiquinone-6 → Fumarate + Ubiquinol-6 | cytosol | 1.3.5.1 | NZ_CP028918_1_2706923_2706237 or NZ_CP028918_1_2709538_2707760 | -
succinate dehydrogenase (menaquinol 7:0 proton) | Fumarate [cytosol] + mql7 [extracellular space] ⇌ Succinate [cytosol] + Menaquinone 7 [extracellular space] | several | 1.3.5.1 | NZ_CP028918_1_2706923_2706237 | -
succinate dehydrogenase (methylmenaquinol 7: 0proton) | Fumarate [cytosol] + methymenaquinol 7 [extracellular space] → Succinate [cytosol] + methylmenaquinone 7 [extracellular space] | several | 1.3.5.1 | NZ_CP028918_1_2706923_2706237 | -

Subsystem: TCA cycle III (animals)